One subsystem of EMBL GEMs Micromonospora rifamycinica DSM 44983, a genome-scale metabolic model of Micromonospora rifamycinica DSM 44983: 3 reactions and 3 genes.
The model file names no subsystems; reactions are grouped by the subsystem or pathway that their identifiers have in BiGG, VMH, KEGG or MetaCyc, so a group may be only a fragment of its pathway.

1. HSDx, EC 1.1.1.3
   L-Homoserine + NAD+ <=> L-Aspartate 4-semialdehyde + H+ + NADH  (cytosol)
   Genes: WP_084261536.1

2. L-allo-Threonine Aldolase, EC 4.1.2.5
   L-Allo-threonine => Acetaldehyde + Glycine  (cytosol)
   Genes: WP_067301945.1 or WP_067315288.1

3. Threonine aldolase, EC 4.1.2.5
   L-Threonine => Acetaldehyde + Glycine  (cytosol)
   Genes: WP_067301945.1 or WP_067315288.1

Genes: WP_084261536.1, WP_067301945.1, WP_067315288.1

Subsystem: Glycine, serine, alanine, and threonine metabolism